L-cysteine biosynthesis in Streptomyces pluripotens

Class: Amino-acid biosynthesis. Proteins placed by automatic annotation (unreviewed entries).

Sub-pathway: L-cysteine from L-homocysteine and L-serine
Step 1 of 2: cystathionine beta-synthase (EC 4.2.1.22). Genes: LK07_21120 (A0A221P1P7)
  L-homocysteine + L-serine = L,L-cystathionine + H2O [RHEA:10112]
